Organism: Cysteiniphilum QT6929, genome GCF_030035755.1 (Gammaproteobacteria); 2 of 12 orthologous groups of one pathway present.

- CpaF, Flp/Tad pilus assembly ATPase CpaF/TadA (COG4962): NYP54_RS08025 (WP_117002865.1, 316 aa)
- TadD, Flp/Tad pilus assembly pilotin TadD, contains TPR repeats (COG5010): NYP54_RS02440 (WP_283157021.1, 197 aa)
Not found in this genome: CpaA (COG4960), CpaB (COG3745), CpaC (COG4964), CpaE (COG4963), Flp (COG3847), RcpB (COG6008), TadB (COG4965), TadC (COG2064), TadE (COG4961), TadF (COG6007)

Pathway or system: Flp/Tad pili.
